One subsystem of AGORA2 Bacteroides clarus ERR2221196, a genome-scale metabolic model of Bacteroides clarus ERR2221196, version 2.01: 17 reactions and 18 genes.

1. Deoxyribokinase, EC 2.7.1.15
   ATP + 2-deoxy-D-ribose => 2-deoxy-D-ribose 5-phosphate(2-) + ADP + H+  (cytosol)
   Genes: Bacteroides_clarus_ERR2221196.RAST.CDS.46 or Bacteroides_clarus_ERR2221196.RAST.CDS.2328 or Bacteroides_clarus_ERR2221196.RAST.CDS.800

2. 2-Deoxy-D-ribose-5-phosphate acetaldehyde-lyase, EC 4.1.2.4
   2-deoxy-D-ribose 5-phosphate(2-) <=> Acetaldehyde + Glyceraldehyde 3-phosphate  (cytosol)
   Genes: Bacteroides_clarus_ERR2221196.RAST.CDS.171

3. 2-dehydro-3-deoxy-D-gluconate-6-phosphate, EC 4.1.2.14
   2-Dehydro-3-deoxy-D-gluconate 6-phosphate <=> Glyceraldehyde 3-phosphate + Pyruvate  (cytosol)
   Genes: Bacteroides_clarus_ERR2221196.RAST.CDS.1088

4. Transaldolase, EC 2.2.1.2
   Glyceraldehyde 3-phosphate + Sedoheptulose 7-phosphate <=> D-Erythrose 4-phosphate + D-Fructose 6-phosphate  (cytosol)
   Genes: Bacteroides_clarus_ERR2221196.RAST.CDS.2708

5. Sedoheptulose 1,7-bisphosphate D-glyceraldehyde-3-phosphate-lyase, EC 4.1.2.13
   Sedoheptulose 1,7-bisphosphate <=> Dihydroxyacetone phosphate + D-Erythrose 4-phosphate  (cytosol)
   Genes: Bacteroides_clarus_ERR2221196.RAST.CDS.517

6. Transketolase, EC 2.2.1.1
   D-Erythrose 4-phosphate + D-xylulose 5-phosphate(2-) <=> D-Fructose 6-phosphate + Glyceraldehyde 3-phosphate  (cytosol)
   Genes: Bacteroides_clarus_ERR2221196.RAST.CDS.2037

7. Transketolase, EC 2.2.1.1
   alpha-D-Ribose 5-phosphate + D-xylulose 5-phosphate(2-) <=> Glyceraldehyde 3-phosphate + Sedoheptulose 7-phosphate  (cytosol)
   Genes: Bacteroides_clarus_ERR2221196.RAST.CDS.2037

8. ATPSedoheptulose 7-phosphate 1-phosphotransferase, EC 2.7.1.11
   ATP + Sedoheptulose 7-phosphate => ADP + H+ + Sedoheptulose 1,7-bisphosphate  (cytosol)
   Genes: Bacteroides_clarus_ERR2221196.RAST.CDS.1231 or Bacteroides_clarus_ERR2221196.RAST.CDS.653

9. Glucose 6-Phosphate Dehydrogenase, EC 1.1.1.363, 1.1.1.49
   D-Glucose 6-phosphate + NADP+ <=> 6-phospho-D-glucono-1,5-lactone + H+ + NADPH  (cytosol)
   Genes: Bacteroides_clarus_ERR2221196.RAST.CDS.166

10. 6-Phosphogluconolactonase, EC 3.1.1.31
   6-phospho-D-glucono-1,5-lactone + H2O => 6-Phospho-D-gluconate + H+  (cytosol)
   Genes: Bacteroides_clarus_ERR2221196.RAST.CDS.165

11. Phosphogluconate Dehydrogenase, EC 1.1.1.351, 1.1.1.44
   6-Phospho-D-gluconate + NADP+ => CO2 + NADPH + D-ribulose 5-phosphate(2-)  (cytosol)
   Genes: Bacteroides_clarus_ERR2221196.RAST.CDS.167 or Bacteroides_clarus_ERR2221196.RAST.CDS.167

12. Ribulose 5-Phosphate 3-Epimerase, EC 5.1.3.1
   D-ribulose 5-phosphate(2-) <=> D-xylulose 5-phosphate(2-)  (cytosol)
   Genes: Bacteroides_clarus_ERR2221196.RAST.CDS.3011

13. Ribose-5-Phosphate Isomerase, EC 5.3.1.6
   alpha-D-Ribose 5-phosphate <=> D-ribulose 5-phosphate(2-)  (cytosol)
   Genes: Bacteroides_clarus_ERR2221196.RAST.CDS.2036 or Bacteroides_clarus_ERR2221196.RAST.CDS.1572

14. phosphogluconate dehydrogenase, NAD-dependent
   6-Phospho-D-gluconate + NAD+ => CO2 + NADH + D-ribulose 5-phosphate(2-)  (cytosol)
   Genes: Bacteroides_clarus_ERR2221196.RAST.CDS.167

15. Ribokinase, EC 2.7.1.15
   ATP + D-ribose => ADP + H+ + alpha-D-Ribose 5-phosphate  (cytosol)
   Genes: Bacteroides_clarus_ERR2221196.RAST.CDS.2328 or Bacteroides_clarus_ERR2221196.RAST.CDS.800 or Bacteroides_clarus_ERR2221196.RAST.CDS.46

16. Phosphoribosylpyrophosphate Synthetase, EC 2.7.6.1
   ATP + alpha-D-Ribose 5-phosphate <=> AMP + H+ + 5-Phospho-alpha-D-ribose 1-diphosphate  (cytosol)
   Genes: Bacteroides_clarus_ERR2221196.RAST.CDS.1576

17. Xylulokinase, EC 2.7.1.17
   ATP + D-xylulose => ADP + H+ + D-xylulose 5-phosphate(2-)  (cytosol)
   Genes: Bacteroides_clarus_ERR2221196.RAST.CDS.1421

Subsystem: Pentose phosphate pathway